EMBL GEMs Desulfotomaculum nigrificans CO 1 SRB, a genome-scale metabolic model of Desulfotomaculum nigrificans CO 1 SRB: subsystems with one or two reactions
The model file names no subsystems; reactions are grouped by the subsystem or pathway that their identifiers have in BiGG, VMH, KEGG or MetaCyc, so a group may be only a fragment of its pathway.

- N-Acetyl-D-glucosamine 6-phosphate <-> N-Acetyl-D-glucosamine 1-phosphate in the cytosol. Phosphoacetylglucosamine mutase (EC 5.4.2.3), no gene assigned.
Subsystem: Aminosugars metabolism

- ATP + CoA + Propionate (n-C3:0) -> AMP + Propanoyl-CoA + Diphosphate in the cytosol. Acetyl-CoA synthase (propionate) (EC 6.2.1.17), encoded by WP_013810179.1.
Subsystem: Propanoate metabolism

- CoA + NAD+ + R Acetoin -> Acetaldehyde + Acetyl-CoA + H+ + NADH in the cytosol. Acetoin dehydrogenase, encoded by (WP_003541341.1 and WP_013810169.1 and WP_013810466.1) or (WP_003545136.1 and WP_003545138.1 and WP_013809450.1 and WP_013809844.1).
Subsystem: Alternate Carbon, Butanediol Metabolism

- DAMP + DATP <-> 2 DADP in the cytosol. Adenylate kinase (d form), encoded by WP_003541057.1.
- ATP + H+ + Sulfate -> Adenosine 5'-phosphosulfate + Diphosphate in the cytosol. Sulfate adenylyltransferase (EC 2.7.7.4), encoded by WP_013810711.1.
Subsystem: Nucleotides

- 5-amino-1-(5-phospho-D-ribosyl)imidazole + CO2 <-> 5-amino-1-(5-phospho-D-ribosyl)imidazole-4-carboxylate + H+ in the cytosol. Phosphoribosylaminoimidazole carboxylase (EC 4.1.1.21), encoded by WP_013810357.1.
Subsystem: IMP Biosynthesis

- H2O + NAD+ + Indole 3 acetaldehyde -> 2 H+ + NADH + Indole 3 acetate in the cytosol. Aldehyde dehydrogenase (indole-3-acetaldehyde, NAD) (EC 1.2.1.3), no gene assigned.
- 2-Oxoglutarate + L-Tryptophan <-> L-Glutamate + Indolepyruvate in the cytosol. Tryptophan transaminase (EC 2.6.1.27), encoded by WP_013809957.1 or WP_013810505.1 or WP_013810886.1.
Subsystem: Tryptophan metabolism

- Betaine aldehyde + H2O + NADP+ -> Glycine betaine + 2 H+ + NADPH in the cytosol. Betaine-aldehyde dehydrogenase (EC 1.2.1.8), no gene assigned.
Subsystem: Alternate Carbon and Nitrogen source, Amines and Polyamines Metabolism

- Choline + FAD -> Betaine aldehyde + FADH2 in the cytosol. Choline dehydrogenase  FAD dependent (EC 1.1.99.1), encoded by WP_013810459.1.
Subsystem: Other function

- P-Cresol [periplasm] <-> P-Cresol [extracellular space]. P-cresol transport vis diffusion (extra-organism to periplasm), no gene assigned.
- H2O + P-Cresol + 2 Periplasmic cytochromes c type oxidized -> 2 H+ + 4-Hydroxy-benzyl alcohol + 2 Periplasmic cytochromes c type - reduced in the periplasm. P-cresol methylhydroxylase (membrane bound, enzyme), no gene assigned.
Subsystem: Aromatic Compound degradation

- ATP + Deoxyguanosine -> ADP + DGMP + H+ in the cytosol. Deoxyguanosine kinase (EC 2.7.1.113, 2.7.1.145, 2.7.1.74), no gene assigned.
- ATP + IDP -> ADP + ITP in the cytosol. Nucleoside diphosphate kinase  ATPIDP (EC 2.7.4.6), encoded by WP_013809433.1.
Subsystem: Purine metabolism

- (S)-Dihydroorotate + Menaquinone 6 <-> Orotate + Menaquinol 6 in the cytosol. DHORD3 (EC 1.3.3.1), no gene assigned.
Subsystem: UTP/CTP de novo Synthesis

- ATP + CoA + Tetradecanoate (n-C14:0) -> AMP + Diphosphate + Tetradecanoyl-CoA (n-C14:0CoA) in the cytosol. Fatty acid  CoA ligase  tetradecanoate, encoded by WP_013809591.1 or WP_013810436.1.
Subsystem: Fatty Acid Degradation

- ATP + 9 CoA + 8 FAD + 8 H2O + 8 NAD+ + Octadecanoate (n-C18:0) -> 9 Acetyl-CoA + AMP + 8 FADH2 + 8 H+ + 8 NADH + Diphosphate in the cytosol. Fatty acid oxidation (octadecanoate), no gene assigned.
Subsystem: Fatty Acid Metabolism

- D-Fructose 1-phosphate <-> Dihydroxyacetone phosphate + D-Glyceraldehyde in the cytosol. D Fructose 1 phosphate D glyceraldehyde 3 phosphate lyase (EC 4.1.2.13), encoded by WP_013810874.1.
- GTP + H+ + D-Mannose 1-phosphate -> GDP-D-mannose + Diphosphate in the cytosol. Mannose 1 phosphate guanylyltransferase (EC 2.7.7.13), encoded by WP_003542158.1 or WP_013810341.1.
Subsystem: Fructose and mannose metabolism

- Formate + NAD+ -> CO2 + NADH in the cytosol. Formate dehydrogenase (EC 1.2.1.2), encoded by WP_003544419.1 and WP_013809874.1.
Subsystem: Methane metabolism

- CO2 + H+ + Ferredoxin (reduced form 4:2) -> Formate + Ferredoxin (oxidized form 4:2) in the cytosol. Formate Dehydrogenase(Ferredoxin dependent), encoded by WP_013809953.1 or WP_013809973.1.
Subsystem: Wood Ljungadhl Pathway

- O2 + Butanesulfonate + Flavin mononucleotide reduced -> Butanal + FMN + H+ + H2O + Sulfite in the cytosol. FMN dependent monooxygenase  butanesulfonate, no gene assigned.
Subsystem: Phosphate and sulfur

- Alpha-D-Galactose 1-phosphate + H+ + UTP <-> Diphosphate + UDPgalactose in the cytosol. Galactose 1 phosphate uridylyltransferase (EC 2.7.7.64), no gene assigned.
Subsystem: Galactose metabolism

- Glycine + H+ + Lipoylprotein -> CO2 + S Aminomethyldihydrolipoylprotein in the cytosol. Glycine-cleavage complex (EC 1.4.4.2), no gene assigned.
- NAD+ + Dihydrolipoyl carrier protein LarG -> H+ + NADH + Lipoyl carrier protein LarG in the cytosol. Dihydrolipoamide dehydrogenase, encoded by WP_003541826.1 and WP_013809450.1.
Subsystem: Glycine, serine and threonine metabolism

- 5,6,7,8-Tetrahydrofolate + S Aminomethyldihydrolipoylprotein -> 5,10-Methylenetetrahydrofolate + Ammonium + Dihydrolipolprotein in the cytosol. Glycine cleavage complex (EC 2.1.2.10), encoded by WP_013810661.1.
Subsystem: One carbon pool by folate

- 2 Glyoxylate + H+ -> CO2 + 2 Hydroxy 3 oxopropanoate in the cytosol. Glyoxalate carboligase (EC 4.1.1.47), no gene assigned.
- (R)-Glycerate + NAD+ <-> H+ + NADH + 2 Hydroxy 3 oxopropanoate in the cytosol. 2 hydroxy 3 oxopropionate reductase  NAD (EC 1.1.1, 1.1.1.60), no gene assigned.
Subsystem: Carbohydrates and related molecules

- ATP + (R)-Glycerate -> 3-Phospho-D-glycerate + ADP + H+ in the cytosol. Glycerate kinase (EC 2.7.1.31), encoded by WP_013809839.1.
Subsystem: Glyoxylate Metabolism

- Glycolate + O2 -> Glyoxylate + Hydrogen peroxide in the cytosol. Glycolate oxidase (EC 1.1.3.15), encoded by WP_003540134.1 or WP_003541941.1.
Subsystem: Glyoxylate and dicarboxylate metabolism

- (R)-S-Lactoylglutathione <-> Reduced glutathione + Methylglyoxal in the cytosol. Glyoxalase I; Ni-dependent (EC 4.4.1.5), encoded by WP_003545149.1.
Subsystem: Calvin cycle/Pentose phosphate pathway

- 2 H+ + NADH + Hydroxylamine -> H2O + NAD+ + Ammonium in the cytosol. Hydroxylamine reductase (EC 1.7.99.1), encoded by WP_003544618.1.
Subsystem: Nitrite metabolism

- 3-hydroxycinnamic acid [extracellular space] + H+ [extracellular space] <-> 3-hydroxycinnamic acid [cytosol] + H+ [cytosol]. 3-hydroxycinnamic acid transport via proton symport, reversible, encoded by WP_013810088.1.
Subsystem: Putative Transporters

- 2-Hydroxyhepta-2-4-dienedioate <-> 2-Oxohept-3-ene-1,7-dioate in the cytosol. 2-hydroxyhepta-2,4-diene-1,7-dioate isomerase, encoded by WP_013810761.1.
- H2O + 2-Oxohept-3-ene-1,7-dioate -> 2,4-Dihydroxyhept-2-enedioate in the cytosol. 2-oxo-hept-3-ene-1,7-dioate hydratase (EC 4.2.1.-), encoded by WP_013810450.1.
Subsystem: Tyrosine metabolism

- L-Homoserine + NAD+ <-> L-Aspartate 4-semialdehyde + H+ + NADH in the cytosol. HSDx (EC 1.1.1.3), encoded by WP_013810495.1.
Subsystem: Glycine, serine, alanine, and threonine metabolism

- Isocitrate + NAD+ <-> 2-Oxoglutarate + CO2 + NADH in the cytosol. Isocitrate dehydrogenase (NAD) (EC 1.1.1.41), encoded by WP_003543244.1.
Subsystem: Citrate cycle (TCA cycle)

- Acetyl-CoA + 17 H+ + 6 Malonyl-CoA + 12 NADPH -> 6 CO2 + 7 CoA + 5 H2O + 12 NADP+ + Tetradecanoate (n-C14:0) in the cytosol. B-ketoacyl synthetase (n-C14:0) (EC 2.3.1.41), encoded by WP_003542975.1 and WP_013810009.1.
Subsystem: Lipids

- Acetyl-CoA + 20 H+ + 7 Malonyl-CoA + 14 NADPH -> 7 CO2 + 8 CoA + 6 H2O + Hexadecanoate (n-C16:0) + 14 NADP+ in the cytosol. B-ketoacyl synthetase (palmitate, n-C16:0) (EC 2.3.1.85), encoded by WP_003542975.1 and WP_013810009.1.
Subsystem: Fatty acid elongation

- Menaquinol 8 + 2 Pyruvate + Dihydrolipoyl carrier protein LarG <-> 2 D-Lactate + Menaquinone 8 + Lipoyl carrier protein LarG in the cytosol. Lactate dehydrogenase, encoded by WP_003541826.1 and WP_003541941.1 and WP_013809891.1.
Subsystem: Anaplerotic Pathway

- H2O + Maltose -> 2 D-Glucose in the cytosol. Alpha glucosidase (EC 3.2.1.20), encoded by WP_013809941.1.
Subsystem: Starch and sucrose metabolism

- H+ + Ammonia <-> Ammonium in the cytosol. Ammomnium proton dissociation, spontaneous (no gene).
Subsystem: Other

- ATP + H2O -> ADP + H+ + Phosphate in the cytosol. Nucleoside-triphosphatase (ATP) (EC 3.6.4.9), encoded by WP_003541064.1 or WP_013809431.1 or WP_013810426.1.
- ATP + H2O -> ADP + H+ + Phosphate in the cytosol. ATP maintenance requirement (EC 3.6.1.15, 3.6.1.3, 3.6.1.5), spontaneous (no gene).
Subsystem: Biomass and maintenance functions

- 5 H+ + Nitrite + 2 Ferredoxin (reduced form 4:2) -> H2O + 2 Ferredoxin (oxidized form 4:2) + Hydroxylamine in the cytosol. Nitrite Reductase (hydroxylamine forming), encoded by WP_003542352.1 and WP_013809603.1 and WP_013809604.1.
Subsystem: Nitrate Reduction Pathway

- H+ + Pyruvate + Lipoamide -> CO2 + S-Acetyldihydrolipoamide in the cytosol. Pyruvate dehydrogenase (lipoamide) (EC 1.2.4.1), no gene assigned.
- CoA + S-Acetyldihydrolipoamide <-> Acetyl-CoA + Dihydrolipoamide in the cytosol. Pyruvate dehydrogenase (dihydrolipoamide) reversible (EC 2.3.1.12), no gene assigned.
Subsystem: Gluconeogenesis

- H2O + Diphosphate -> H+ + 2 Phosphate in the cytosol. Inorganic diphosphatase (EC 3.6.1.1), encoded by WP_003543895.1 or WP_013809952.1 or WP_013810132.1.
- H2O + Inorganic triphosphate -> H+ + Phosphate + Diphosphate in the cytosol. Inorganic triphosphatase (EC 3.6.1.25), encoded by WP_003543895.1 or WP_013810132.1.
Subsystem: Anaplerotic Reactions

- ATP + N2-Formyl-N1-(5-phospho-D-ribosyl)glycinamide + L-Glutamine + H2O -> ADP + 2-(Formamido)-N1-(5-phospho-D-ribosyl)acetamidine + L-Glutamate + 2 H+ + Phosphate in the cytosol. Phosphoribosylformylglycinamidine synthase (EC 6.3.5.3), encoded by WP_003544067.1 and WP_003544068.1 and WP_013810356.1.
- ATP + 2-(Formamido)-N1-(5-phospho-D-ribosyl)acetamidine -> ADP + 5-amino-1-(5-phospho-D-ribosyl)imidazole + H+ + Phosphate in the cytosol. Phosphoribosylaminoimidazole synthetase (EC 6.3.3.1), encoded by WP_013810354.1.
Subsystem: Nucleotides and nucleic acids

- H2O + Raffinose -> D-Fructose + Melibiose in the cytosol. Raffinose hydrolyzing enzyme (EC 3.2.1.26), encoded by WP_013810191.1.
Subsystem: Raffinose Metabolism

- D-Fructose 6-phosphate + UDPglucose -> H+ + Sucrose 6-phosphate + UDP in the cytosol. Sucrose phosphate synthase (EC 2.4.1.14), no gene assigned.
Subsystem: Glycogen and sucrose metabolism

- Pyruvate + L-Serine <-> L-Alanine + Hydroxypyruvate in the cytosol. Serine-pyruvate aminotransferase (EC 2.6.1.51), encoded by WP_003540829.1.
Subsystem: Alanine, aspartate and glutamate metabolism

- H+ + NADPH + Succinyl-CoA <-> CoA + NADP+ + Succinic semialdehyde in the cytosol. Succinyl-coA reductase (NADPH) (EC 1.2.1.76), no gene assigned.
Subsystem: Oxidoreduction of electron transfer metabolites

- ATP [cytosol] + H2O [cytosol] + Succinate [extracellular space] -> ADP [cytosol] + H+ [cytosol] + Phosphate [cytosol] + Succinate [cytosol]. Succinate transport via ABC system, encoded by WP_013810164.1.
Subsystem: SUCC transport

- ATP [cytosol] + H2O [cytosol] + Sucrose [extracellular space] -> ADP [cytosol] + H+ [cytosol] + Phosphate [cytosol] + Sucrose [cytosol]. Sucrose transport in via ABC transport, no gene assigned.
Subsystem: SUC transport

- DTDP-L-rhamnose + NADP+ <-> DTDP-4-dehydro-6-deoxy-L-mannose + H+ + NADPH in the cytosol. DTDP-4-dehydrorhamnose reductase (EC 1.1.1.133), encoded by WP_013810845.1.
Subsystem: Lipopolysaccharide biosynthesis

- Hydrogen peroxide + Reduced thioredoxin -> 2 H2O + Oxidized thioredoxin in the cytosol. Hydrogen peroxide reductase (thioredoxin) (EC 1.11.1.16), no gene assigned.
Subsystem: Cofactor and Prosthetic Group Metabolism

- ATP [cytosol] + H2O [cytosol] + L-Threonine [extracellular space] -> ADP [cytosol] + H+ [cytosol] + Phosphate [cytosol] + L-Threonine [cytosol]. L-threonine transport via ABC system, encoded by WP_003541053.1 and WP_003544596.1 and WP_003544600.1 and WP_013809614.1 and WP_013809615.1.
Subsystem: ATP-driven transport

- H2O + Thiamin -> 4-Amino-5-hydroxymethyl-2-methylpyrimidine + 4-Methyl-5-(2-hydroxyethyl)-thiazole + H+ in the cytosol. Thiaminase (EC 3.5.99.2), no gene assigned.
Subsystem: Thiamine metabolism

- H2O + UDP-N-acetyl-D-glucosamine -> N-Acetyl-D-mannosamine + H+ + UDP in the cytosol. UDP-N-acetyl-D-glucosamine 2-epimerase (Hydrolysis) (EC 5.1.3.7), encoded by WP_013810861.1.
Subsystem: Aminosugar metabolism

- 2 H+ + H2O + Urea -> CO2 + 2 Ammonium in the cytosol. Urease (EC 3.5.1.5), encoded by WP_013809824.1 and WP_013809825.1 and WP_013809826.1.
Subsystem: UREA CYCLE